L-proline biosynthesis in Chlorobium limicola

Class: Amino-acid biosynthesis. Proteins placed by automatic annotation (unreviewed entries).

Sub-pathway: L-glutamate 5-semialdehyde from L-glutamate
Step 1 of 2: glutamate 5-kinase (EC 2.7.2.11). Genes: proB (ASB62_07100, A0A117MLS8)
  L-glutamate + ATP = L-glutamyl 5-phosphate + ADP [RHEA:14877]
Step 2 of 2: glutamate-5-semialdehyde dehydrogenase (EC 1.2.1.41). Genes: proA (ASB62_07095, A0A124G7X4)
  L-glutamate 5-semialdehyde + phosphate + NADP(+) = L-glutamyl 5-phosphate + NADPH + H(+) [RHEA:19541]

Sub-pathway: L-proline from L-glutamate 5-semialdehyde
Step 1 of 1: pyrroline-5-carboxylate reductase (EC 1.5.1.2). Genes: proC (ASB62_02910, A0A117MR71)
  L-proline + NAD(+) = (S)-1-pyrroline-5-carboxylate + NADH + 2 H(+) [RHEA:14105]
  L-proline + NADP(+) = (S)-1-pyrroline-5-carboxylate + NADPH + 2 H(+) [RHEA:14109]
